# Fructose and mannose metabolism - Bifidobacterium subtile
KEGG pathway bsue00051
Organism: Bifidobacterium subtile (Prokaryotes > Bacteria > Actinomycetota > Bifidobacterium)
Genes are placed on KEGG's reference pathway by orthology. The organism may not use every step.
Class: Metabolism > Carbohydrate metabolism

GDP-Man biosynthesis, Fru-6P => GDP-Man (module M01000, partly present)
(1) D-Fructose 6-phosphate <=> D-Mannose 6-phosphate. D-Mannose 6-phosphate <=> D-Fructose 6-phosphate (R00772, EC 5.3.1.8). Catalysed by mannose-6-phosphate isomerase: manA (BS3272_08215).
(2) D-Mannose 6-phosphate <=> D-Mannose 1-phosphate. Reaction R01818. No gene is listed for this step.
(3) D-Mannose 1-phosphate => GDP-mannose. GTP + D-Mannose 1-phosphate <=> Diphosphate + GDP-mannose (R00885, EC 2.7.7.13). Catalysed by mannose-1-phosphate guanylyltransferase: BS3272_01570, BS3272_01825.

Further reactions
- D-Fructose => D-Fructose 6-phosphate. ATP + D-Fructose <=> ADP + D-Fructose 6-phosphate (R00760, EC 2.7.1.4). Catalysed by fructokinase: BS3272_03695.
- D-Glyceraldehyde 3-phosphate <=> Glycerone phosphate (R01015, EC 5.3.1.1). Catalysed by triosephosphate isomerase (TIM): BS3272_04410.
- D-Fructose => D-Fructose 1-phosphate. Protein N(pi)-phospho-L-histidine + D-Fructose <=> Protein histidine + D-Fructose 1-phosphate (R03232, EC 2.7.1.202). Catalysed by fructose PTS system EIIA component: BS3272_04695; fructose PTS system EIIB component: BS3272_04700; fructose PTS system EIIBC or EIIC component: BS3272_04705.
- D-Allulose 6-phosphate <=> D-Fructose 6-phosphate (R09031, EC 5.1.3.-). Catalysed by D-allulose-6-phosphate 3-epimerase: BS3272_04710.
